AGORA2 Bacteroides fragilis ERR2230137: Transport, periplasmatic
Organism: Bacteroides fragilis ERR2230137
249 reactions.

1. meso-2,6-Diaminoheptanedioate diffusion extracellular to periplasm
   meso-2,6-Diaminoheptanedioate [extracellular space] <-> meso-2,6-Diaminoheptanedioate [periplasm]

2. meso-2,6-Diaminoheptanedioate transport via proton symport, reversible, periplasmatic
   meso-2,6-Diaminoheptanedioate [periplasm] + H+ [periplasm] <-> meso-2,6-Diaminoheptanedioate [cytosol] + H+ [cytosol]

3. 2-Oxobutanoate diffusion extracellular to periplasm
   2-Oxobutanoate [extracellular space] <-> 2-Oxobutanoate [periplasm]

4. 2-Oxobutanoate transport via proton symport, reversible, periplasmatic
   2-Oxobutanoate [periplasm] + H+ [periplasm] <-> 2-Oxobutanoate [cytosol] + H+ [cytosol]

5. 4-Aminobutanoate diffusion extracellular to periplasm
   4-Aminobutanoate [extracellular space] <-> 4-Aminobutanoate [periplasm]

6. Transport of 4-Aminobutyrate  via Proton Symport, Reversible, periplasmatic
   4-Aminobutanoate [periplasm] + H+ [periplasm] <-> 4-Aminobutanoate [cytosol] + H+ [cytosol]

7. 7-Dehydrochenodeoxycholate diffusion extracellular to periplasm
   7-Dehydrochenodeoxycholate [extracellular space] <-> 7-Dehydrochenodeoxycholate [periplasm]

8. 3alpha,12alpha-Dihydroxy-7-oxo-5beta-cholanate diffusion extracellular to periplasm
   3alpha,12alpha-Dihydroxy-7-oxo-5beta-cholanate [extracellular space] <-> 3alpha,12alpha-Dihydroxy-7-oxo-5beta-cholanate [periplasm]

9. Bile acid transport, 7-Dehydrocholate, periplasmatic
   3alpha,12alpha-Dihydroxy-7-oxo-5beta-cholanate [periplasm] + H+ [periplasm] <-> 3alpha,12alpha-Dihydroxy-7-oxo-5beta-cholanate [cytosol] + H+ [cytosol]

10. N-acetylneuraminate diffusion extracellular to periplasm
   N-acetylneuraminate [extracellular space] <-> N-acetylneuraminate [periplasm]

11. N-acetylneuraminic acid uptake via ABC transporter, periplasmatic
   N-acetylneuraminate [periplasm] + ATP [cytosol] + H2O [cytosol] -> N-acetylneuraminate [cytosol] + ADP [cytosol] + H+ [cytosol] + phosphate [cytosol]

12. acetate diffusion extracellular to periplasm
   Acetate [extracellular space] <-> Acetate [periplasm]

13. acetate transporter, periplasmatic
   Acetate [periplasm] <-> Acetate [cytosol]

14. Adenine diffusion extracellular to periplasm
   Adenine [extracellular space] <-> Adenine [periplasm]

15. Adenosine diffusion extracellular to periplasm
   Adenosine [extracellular space] <-> Adenosine [periplasm]

16. Adenosine Transport Cnt3, periplasmatic
   Adenosine [periplasm] + H+ [periplasm] <-> Adenosine [cytosol] + H+ [cytosol]

17. Adenosylcobalamin diffusion extracellular to periplasm
   Adenosylcobalamin [extracellular space] <-> Adenosylcobalamin [periplasm]

18. Adenosylcobalamin transport via ABC system, periplasmatic
   Adenosylcobalamin [periplasm] + ATP [cytosol] + H2O [cytosol] -> Adenosylcobalamin [cytosol] + ADP [cytosol] + H+ [cytosol] + phosphate [cytosol]

19. L-alanine diffusion extracellular to periplasm
   L-alanine [extracellular space] <-> L-alanine [periplasm]

20. L-Alanine Reversible Transport via Proton Symport, periplasmatic
   L-alanine [periplasm] + H+ [periplasm] <-> L-alanine [cytosol] + H+ [cytosol]

21. Amylopectin, 900 repeat units diffusion extracellular to periplasm
   Amylopectin, 900 repeat units [extracellular space] <-> Amylopectin, 900 repeat units [periplasm]

22. amylose (n=300 repeat units, alpha-1,4-glc) diffusion extracellular to periplasm
   amylose (n=300 repeat units, alpha-1,4-glc) [extracellular space] <-> amylose (n=300 repeat units, alpha-1,4-glc) [periplasm]

23. Arabinoxylan, 30 xyl_D, 18 arab_L, 3 gal, 3 glc_D diffusion extracellular to periplasm
   Arabinoxylan [extracellular space] <-> Arabinoxylan [periplasm]

24. Arabinotriose diffusion extracellular to periplasm
   Arabinotriose [extracellular space] <-> Arabinotriose [periplasm]

25. L-arabinose diffusion extracellular to periplasm
   L-arabinose [extracellular space] <-> L-arabinose [periplasm]

26. L-arabinose transport via ABC system, periplasmatic, EC 3.6.3.17
   L-arabinose [periplasm] + ATP [cytosol] + H2O [cytosol] -> ADP [cytosol] + L-arabinose [cytosol] + H+ [cytosol] + phosphate [cytosol]

27. L-arabinose transport via proton symport, periplasmatic
   L-arabinose [periplasm] + H+ [periplasm] <-> L-arabinose [cytosol] + H+ [cytosol]

28. L-arginine diffusion extracellular to periplasm
   L-arginine [extracellular space] <-> L-arginine [periplasm]

29. L arginine transport in via proton symport, periplasmatic
   L-arginine [periplasm] + H+ [periplasm] -> L-arginine [cytosol] + H+ [cytosol]

30. Arsenobetaine diffusion extracellular to periplasm
   Arsenobetaine [extracellular space] <-> Arsenobetaine [periplasm]

31. arsenobetaine transport in via ABC system, periplasmatic
   Arsenobetaine [periplasm] + ATP [cytosol] + H2O [cytosol] -> ADP [cytosol] + Arsenobetaine [cytosol] + H+ [cytosol] + phosphate [cytosol]

32. Benzamide transport via proton symport, periplasm
   Benzamide [periplasm] + H+ [periplasm] <-> Benzamide [cytosol] + H+ [cytosol]

33. beta-glucuronidase reaction product export Benzoate, periplasmatic
   benzoate [cytosol] -> benzoate [periplasm]

34. benzoate diffusion extracellular to periplasm
   benzoate [extracellular space] <-> benzoate [periplasm]

35. chenodeoxycholate diffusion extracellular to periplasm
   chenodeoxycholate [extracellular space] <-> chenodeoxycholate [periplasm]

36. Bile acid transport, chenodeoxycholate, periplasmatic
   chenodeoxycholate [periplasm] + H+ [periplasm] <-> chenodeoxycholate [cytosol] + H+ [cytosol]

37. calcium(2+) diffusion extracellular to periplasm, EC 3.6.3.8
   calcium(2+) [extracellular space] <-> calcium(2+) [periplasm]

38. Calcium transport via proton antiport, irreversible, periplasmatic
   calcium(2+) [periplasm] + H+ [cytosol] -> calcium(2+) [cytosol] + H+ [periplasm]

39. Cob(I)alamin diffusion extracellular to periplasm
   Cob(I)alamin [extracellular space] <-> Cob(I)alamin [periplasm]

40. Cob(1)alamin transport via ABC system, periplasmatic, EC 3.6.3.33
   ATP [cytosol] + Cob(I)alamin [periplasm] + H2O [cytosol] -> ADP [cytosol] + Cob(I)alamin [cytosol] + H+ [cytosol] + phosphate [cytosol]

41. Cob(II)alamin diffusion extracellular to periplasm
   Cob(II)alamin [extracellular space] <-> Cob(II)alamin [periplasm]

42. Cob(II)alamin transport via ABC system, periplasmatic
   ATP [cytosol] + Cob(II)alamin [periplasm] + H2O [cytosol] -> ADP [cytosol] + Cob(II)alamin [cytosol] + H+ [cytosol] + phosphate [cytosol]

43. cadmium transport out via ABC system, periplasmatic
   ATP [cytosol] + Cadmium [cytosol] + H2O [cytosol] -> ADP [cytosol] + Cadmium [periplasm] + H+ [cytosol] + phosphate [cytosol]

44. cadmium transport out via antiport, reversible, periplasmatic
   Cadmium [cytosol] + H+ [periplasm] + potassium [periplasm] <-> Cadmium [periplasm] + H+ [cytosol] + potassium [cytosol]

45. Cadmium diffusion extracellular to periplasm
   Cadmium [extracellular space] <-> Cadmium [periplasm]

46. potassium transport via uniport reversible (facilitated diffusion), periplasmatic
   potassium [periplasm] <-> potassium [cytosol]

47. potassium proton antiporter irreversible, periplasmatic
   H+ [periplasm] + potassium [cytosol] -> H+ [cytosol] + potassium [periplasm]

48. potassium diffusion extracellular to periplasm
   potassium [extracellular space] <-> potassium [periplasm]

49. ZN2t4, periplasmatic
   H+ [periplasm] + potassium [periplasm] + Zinc [cytosol] <-> H+ [cytosol] + potassium [cytosol] + Zinc [periplasm]

50. Zinc diffusion extracellular to periplasm
   Zinc [extracellular space] <-> Zinc [periplasm]

51. zinc transport via ABC system, periplasmatic, EC 3.6.3.5
   ATP [cytosol] + H2O [cytosol] + Zinc [periplasm] -> ADP [cytosol] + H+ [cytosol] + phosphate [cytosol] + Zinc [cytosol]

52. Cholate diffusion extracellular to periplasm
   Cholate [extracellular space] <-> Cholate [periplasm]

53. Bile acid transport, cholate, periplasmatic
   Cholate [periplasm] + H+ [periplasm] <-> Cholate [cytosol] + H+ [cytosol]

54. Citrate diffusion extracellular to periplasm
   Citrate [extracellular space] <-> Citrate [periplasm]

55. iron (III) dicitrate transport via ABC system, periplasmatic
   ATP [cytosol] + 2 Citrate [periplasm] + Fe3+ [periplasm] + H2O [cytosol] -> ADP [cytosol] + 2 Citrate [cytosol] + Fe3+ [cytosol] + H+ [cytosol] + phosphate [cytosol]

56. Chloride diffusion extracellular to periplasm
   Chloride [extracellular space] <-> Chloride [periplasm]

57. Major Facilitator(MFS) TCDB:2.A.1.14.6, periplasmatic
   Chloride [periplasm] <-> Chloride [cytosol]

58. carbon dioxide diffusion extracellular to periplasm
   CO2 [extracellular space] <-> CO2 [periplasm]

59. CO2 Transporter via Diffusion, periplasmatic
   CO2 [periplasm] <-> CO2 [cytosol]

60. Co2+ diffusion extracellular to periplasm
   Co2+ [extracellular space] <-> Co2+ [periplasm]

61. cobalt transport in/out via permease (no H+), periplasmatic
   Co2+ [cytosol] <-> Co2+ [periplasm]

62. chromate transport out via proton antiport, periplasmatic
   chromate [cytosol] + H+ [periplasm] <-> chromate [periplasm] + H+ [cytosol]

63. chromate diffusion extracellular to periplasm
   chromate [extracellular space] <-> chromate [periplasm]

64. crotonobetaine diffusion extracellular to periplasm
   crotonobetaine [extracellular space] <-> crotonobetaine [periplasm]

65. Crotono-betaine ABC transport, periplasmatic
   ATP [cytosol] + crotonobetaine [periplasm] + H2O [cytosol] -> ADP [cytosol] + crotonobetaine [cytosol] + H+ [cytosol] + phosphate [cytosol]

66. Cu2+ diffusion extracellular to periplasm
   Cu2+ [extracellular space] <-> Cu2+ [periplasm]

67. Copper transport via ABC system, periplasmatic
   ATP [cytosol] + Cu2+ [periplasm] + H2O [cytosol] -> ADP [cytosol] + Cu2+ [cytosol] + H+ [cytosol] + phosphate [cytosol]

68. Copper export via ATPase, periplasmatic
   ATP [cytosol] + Cu2+ [cytosol] + H2O [cytosol] -> ADP [cytosol] + Cu2+ [periplasm] + H+ [cytosol] + phosphate [cytosol]

69. L-cysteine diffusion extracellular to periplasm
   L-cysteine [extracellular space] <-> L-cysteine [periplasm]

70. Cytidine diffusion extracellular to periplasm
   Cytidine [extracellular space] <-> Cytidine [periplasm]

71. Cytidine Transport in via Proton Symport, Reversible, periplasmatic
   Cytidine [periplasm] + H+ [periplasm] <-> Cytidine [cytosol] + H+ [cytosol]

72. 2-deoxyadenosine diffusion extracellular to periplasm
   2-deoxyadenosine [extracellular space] <-> 2-deoxyadenosine [periplasm]

73. deoxyadenosine transport in via proton symport reversible, periplasmatic
   2-deoxyadenosine [periplasm] + H+ [periplasm] <-> 2-deoxyadenosine [cytosol] + H+ [cytosol]

74. Deoxycholate exporter, periplasmatic
   deoxycholic acid [cytosol] + H+ [cytosol] <-> deoxycholic acid [periplasm] + H+ [periplasm]

75. deoxycholic acid diffusion extracellular to periplasm
   deoxycholic acid [extracellular space] <-> deoxycholic acid [periplasm]

76. Deoxycytidine diffusion extracellular to periplasm
   Deoxycytidine [extracellular space] <-> Deoxycytidine [periplasm]

77. deoxycytidine transport in via proton symport reversible, periplasmatic
   Deoxycytidine [periplasm] + H+ [periplasm] <-> Deoxycytidine [cytosol] + H+ [cytosol]

78. Dextrin diffusion extracellular to periplasm
   Dextrin [extracellular space] <-> Dextrin [periplasm]

79. Dextrin uptake via ABC transporter, periplasmatic
   ATP [cytosol] + Dextrin [periplasm] + H2O [cytosol] -> ADP [cytosol] + Dextrin [cytosol] + H+ [cytosol] + phosphate [cytosol]

80. Deoxyguanosine diffusion extracellular to periplasm
   Deoxyguanosine [extracellular space] <-> Deoxyguanosine [periplasm]

81. deoxyguanosine transport in via proton symport, periplasmatic
   Deoxyguanosine [periplasm] + H+ [periplasm] -> Deoxyguanosine [cytosol] + H+ [cytosol]

82. Deoxyinosine diffusion extracellular to periplasm
   Deoxyinosine [extracellular space] <-> Deoxyinosine [periplasm]

83. deoxyinosine transport in via proton symport, periplasmatic
   Deoxyinosine [periplasm] + H+ [periplasm] -> Deoxyinosine [cytosol] + H+ [cytosol]

84. Dimethylamine diffusion extracellular to periplasm
   Dimethylamine [extracellular space] <-> Dimethylamine [periplasm]

85. Dimethylamine transport via proton symport, reversible, periplasmatic
   Dimethylamine [periplasm] + H+ [periplasm] <-> Dimethylamine [cytosol] + H+ [cytosol]

86. Deoxyuridine diffusion extracellular to periplasm
   Deoxyuridine [extracellular space] <-> Deoxyuridine [periplasm]

87. deoxyuridine transport in via proton symport, periplasmatic
   Deoxyuridine [periplasm] + H+ [periplasm] -> Deoxyuridine [cytosol] + H+ [cytosol]

88. Fe2+ diffusion extracellular to periplasm
   Fe2+ [extracellular space] <-> Fe2+ [periplasm]

89. iron (II) transport via ABC system, periplasmatic
   ATP [cytosol] + Fe2+ [periplasm] + H2O [cytosol] -> ADP [cytosol] + Fe2+ [cytosol] + H+ [cytosol] + phosphate [cytosol]

90. Fe3+ diffusion extracellular to periplasm
   Fe3+ [extracellular space] <-> Fe3+ [periplasm]

91. iron (III) transport via ABC system, periplasmatic, EC 3.6.3.30
   ATP [cytosol] + Fe3+ [periplasm] + H2O [cytosol] -> ADP [cytosol] + Fe3+ [cytosol] + H+ [cytosol] + phosphate [cytosol]

92. Formate diffusion extracellular to periplasm
   Formate [extracellular space] <-> Formate [periplasm]

93. formate transport via diffusion, periplasmatic
   Formate [periplasm] <-> Formate [cytosol]

94. D-Fructose diffusion extracellular to periplasm
   D-Fructose [extracellular space] <-> D-Fructose [periplasm]

95. D-fructose transport in via proton symport reversible, periplasmatic
   D-Fructose [periplasm] + H+ [periplasm] <-> D-Fructose [cytosol] + H+ [cytosol]

96. Fumarate diffusion extracellular to periplasm
   Fumarate [extracellular space] <-> Fumarate [periplasm]

97. fumarate irreversible transport via symport, periplasmatic
   Fumarate [periplasm] + H+ [periplasm] -> Fumarate [cytosol] + H+ [cytosol]

98. galacturonate transport in via proton symport, periplasmatic
   D-Galacturonate [cytosol] + H+ [cytosol] <-> D-Galacturonate [periplasm] + H+ [periplasm]

99. D-Galacturonate diffusion extracellular to periplasm
   D-Galacturonate [extracellular space] <-> D-Galacturonate [periplasm]

100. D-Galactose diffusion extracellular to periplasm
   D-Galactose [extracellular space] <-> D-Galactose [periplasm]

101. D-galactose transport via ABC system, periplasmatic, EC 3.6.3.17
   ATP [cytosol] + D-Galactose [periplasm] + H2O [cytosol] -> ADP [cytosol] + D-Galactose [cytosol] + H+ [cytosol] + phosphate [cytosol]

102. D-Galactose Transport via Proton Symport, periplasmatic
   D-Galactose [periplasm] + 2 H+ [periplasm] <-> D-Galactose [cytosol] + 2 H+ [cytosol]

103. D-Glucosamine diffusion extracellular to periplasm
   D-Glucosamine [extracellular space] <-> D-Glucosamine [periplasm]

104. glucosamine transport (proton symport), periplasmatic
   D-Glucosamine [periplasm] + H+ [periplasm] <-> D-Glucosamine [cytosol] + H+ [cytosol]

105. gamma-butyrobetaine diffusion extracellular to periplasm
   gamma-butyrobetaine [extracellular space] <-> gamma-butyrobetaine [periplasm]

106. gbbtn[c] ABC transport, periplasmatic
   ATP [cytosol] + gamma-butyrobetaine [periplasm] + H2O [cytosol] -> ADP [cytosol] + gamma-butyrobetaine [cytosol] + H+ [cytosol] + phosphate [cytosol]

107. glycolaldehyde diffusion extracellular to periplasm
   glycolaldehyde [extracellular space] <-> glycolaldehyde [periplasm]

108. Glycoaldehydye reversible transport, periplasmatic
   glycolaldehyde [periplasm] <-> glycolaldehyde [cytosol]

109. D-glucuronate diffusion extracellular to periplasm
   D-glucuronate [extracellular space] <-> D-glucuronate [periplasm]

110. glucuronate transport in via proton symport, periplasmatic
   D-glucuronate [periplasm] + H+ [periplasm] <-> D-glucuronate [cytosol] + H+ [cytosol]

111. D-glucose diffusion extracellular to periplasm
   D-glucose [extracellular space] <-> D-glucose [periplasm]

112. D-glucose transport via ABC system, periplasmatic, EC 3.6.3.17
   ATP [cytosol] + D-glucose [periplasm] + H2O [cytosol] -> ADP [cytosol] + D-glucose [cytosol] + H+ [cytosol] + phosphate [cytosol]

113. L-glutamate diffusion extracellular to periplasm
   L-glutamate [extracellular space] <-> L-glutamate [periplasm]

114. L-glutamate transport via proton symport, reversible, periplasmatic
   L-glutamate [periplasm] + H+ [periplasm] <-> L-glutamate [cytosol] + H+ [cytosol]

115. glycine betaine diffusion extracellular to periplasm
   glycine betaine [extracellular space] <-> glycine betaine [periplasm]

116. Glycine betaine transport via ABC system, periplasmatic
   ATP [cytosol] + glycine betaine [periplasm] + H2O [cytosol] -> ADP [cytosol] + glycine betaine [cytosol] + H+ [cytosol] + phosphate [cytosol]

117. Glycerol diffusion extracellular to periplasm
   Glycerol [extracellular space] <-> Glycerol [periplasm]

118. Glycerol Transport via Channel, periplasmatic
   Glycerol [cytosol] <-> Glycerol [periplasm]

119. glycogen, structure 2 (glycogenin-1,6-{7[1,4-Glc], 4[1,4-Glc]}) diffusion extracellular to periplasm
   glycogen, structure 2 (glycogenin-1,6-{7[1,4-Glc], 4[1,4-Glc]}) [extracellular space] <-> glycogen, structure 2 (glycogenin-1,6-{7[1,4-Glc], 4[1,4-Glc]}) [periplasm]

120. glycogen, structure 4 (glycogenin-1,6-{2[1,4-Glc], [1,4-Glc]}) diffusion extracellular to periplasm
   glycogen, structure 4 (glycogenin-1,6-{2[1,4-Glc], [1,4-Glc]}) [extracellular space] <-> glycogen, structure 4 (glycogenin-1,6-{2[1,4-Glc], [1,4-Glc]}) [periplasm]

121. glycogen, structure 5 (glycogenin-2[1,4-Glc]) diffusion extracellular to periplasm
   glycogen, structure 5 (glycogenin-2[1,4-Glc]) [extracellular space] <-> glycogen, structure 5 (glycogenin-2[1,4-Glc]) [periplasm]

122. Guanosine diffusion extracellular to periplasm
   Guanosine [extracellular space] <-> Guanosine [periplasm]

123. Guanosine Transport in via Proton Symport Reversible, periplasmatic
   Guanosine [periplasm] + H+ [periplasm] <-> Guanosine [cytosol] + H+ [cytosol]

124. Oxidized glutathione diffusion extracellular to periplasm
   Oxidized glutathione [extracellular space] <-> Oxidized glutathione [periplasm]

125. oxidized glutathione irreversible uniport, periplasmatic
   Oxidized glutathione [periplasm] -> Oxidized glutathione [cytosol]

126. Water diffusion extracellular to periplasm
   H2O [extracellular space] <-> H2O [periplasm]

127. H2O Transport via Diffusion, periplasmatic
   H2O [periplasm] <-> H2O [cytosol]

128. Hydrogen sulfide diffusion extracellular to periplasm
   Hydrogen sulfide [extracellular space] <-> Hydrogen sulfide [periplasm]

129. h2s transport (diffusion), periplasmatic
   Hydrogen sulfide [periplasm] <-> Hydrogen sulfide [cytosol]

130. hydrogen transport, periplasmatic
   Hydrogen [cytosol] <-> Hydrogen [periplasm]

131. Hydrogen diffusion extracellular to periplasm
   Hydrogen [extracellular space] <-> Hydrogen [periplasm]

132. lithocholate diffusion extracellular to periplasm
   lithocholate [extracellular space] <-> lithocholate [periplasm]

133. Lithocholate exporter, periplasmatic
   lithocholate [cytosol] + H+ [cytosol] <-> lithocholate [periplasm] + H+ [periplasm]

134. Mercury (Hg+2) ABC transporter, periplasmatic
   ATP [cytosol] + H2O [cytosol] + Hg2+ [cytosol] -> ADP [cytosol] + H+ [cytosol] + Hg2+ [periplasm] + phosphate [cytosol]

135. Hg2+ diffusion extracellular to periplasm
   Hg2+ [extracellular space] <-> Hg2+ [periplasm]

136. Hypoxanthine diffusion extracellular to periplasm
   Hypoxanthine [extracellular space] <-> Hypoxanthine [periplasm]

137. proton diffusion extracellular to periplasm
   H+ [extracellular space] <-> H+ [periplasm]

138. Indole diffusion extracellular to periplasm
   Indole [extracellular space] <-> Indole [periplasm]

139. Indole transport via proton symport, reversible, periplasmatic
   H+ [periplasm] + Indole [periplasm] <-> H+ [cytosol] + Indole [cytosol]

140. Inosine diffusion extracellular to periplasm
   Inosine [extracellular space] <-> Inosine [periplasm]

141. Inosine Transport in via Proton Symport, Reversible, periplasmatic
   H+ [periplasm] + Inosine [periplasm] <-> H+ [cytosol] + Inosine [cytosol]

142. Isobutyrate, 2-Methylpropanoate diffusion extracellular to periplasm
   Isobutyrate, 2-Methylpropanoate [extracellular space] <-> Isobutyrate, 2-Methylpropanoate [periplasm]

143. Isobutyrate transport via proton symport, periplasmatic
   H+ [periplasm] + Isobutyrate, 2-Methylpropanoate [periplasm] <-> H+ [cytosol] + Isobutyrate, 2-Methylpropanoate [cytosol]

144. Isocaproate diffusion extracellular to periplasm
   Isocaproate [extracellular space] <-> Isocaproate [periplasm]

145. Isocaproate transport via proton symport, periplasmatic
   H+ [periplasm] + Isocaproate [periplasm] <-> H+ [cytosol] + Isocaproate [cytosol]

146. Isovalerate, 3-Methylbutanoate diffusion extracellular to periplasm
   Isovalerate, 3-Methylbutanoate [extracellular space] <-> Isovalerate, 3-Methylbutanoate [periplasm]

147. Isovalerate transport via proton symport, periplasmatic
   H+ [periplasm] + Isovalerate, 3-Methylbutanoate [periplasm] <-> H+ [cytosol] + Isovalerate, 3-Methylbutanoate [cytosol]

148. Kestopentaose (4 fru, 1 glc inulin-type fructo-oligosaccharide) diffusion extracellular to periplasm
   Kestopentaose (4 fru, 1 glc inulin-type fructo-oligosaccharide) [extracellular space] <-> Kestopentaose (4 fru, 1 glc inulin-type fructo-oligosaccharide) [periplasm]

149. Kestotetraose (3 fru, 1 glc inulin-type fructo-oligosaccharide) diffusion extracellular to periplasm
   Kestotetraose (3 fru, 1 glc inulin-type fructo-oligosaccharide) [extracellular space] <-> Kestotetraose (3 fru, 1 glc inulin-type fructo-oligosaccharide) [periplasm]

150. Kestose (2 fru, 1 glc inulin-type fructo-oligosaccharide) diffusion extracellular to periplasm
   Kestose (2 fru, 1 glc inulin-type fructo-oligosaccharide) [extracellular space] <-> Kestose (2 fru, 1 glc inulin-type fructo-oligosaccharide) [periplasm]

151. D-lactate diffusion extracellular to periplasm
   D-lactate [extracellular space] <-> D-lactate [periplasm]

152. D-Lactate Transport via Proton Symport, periplasmatic
   H+ [periplasm] + D-lactate [periplasm] <-> H+ [cytosol] + D-lactate [cytosol]

153. L-lactate diffusion extracellular to periplasm
   L-lactate [extracellular space] <-> L-lactate [periplasm]

154. L-Lactate Reversible Transport via Proton Symport, periplasmatic
   H+ [periplasm] + L-lactate [periplasm] <-> H+ [cytosol] + L-lactate [cytosol]

155. Lactose diffusion extracellular to periplasm
   Lactose [extracellular space] <-> Lactose [periplasm]

156. lactose transport via ABC system (import), periplasmatic
   ATP [cytosol] + H2O [cytosol] + Lactose [periplasm] -> ADP [cytosol] + H+ [cytosol] + Lactose [cytosol] + phosphate [cytosol]

157. L-leucine diffusion extracellular to periplasm
   L-leucine [extracellular space] <-> L-leucine [periplasm]

158. L-leucine reversible transport via proton symport, periplasmatic
   H+ [periplasm] + L-leucine [periplasm] <-> H+ [cytosol] + L-leucine [cytosol]

159. L-lysine diffusion extracellular to periplasm
   L-lysine [extracellular space] <-> L-lysine [periplasm]

160. L-lysine transport out via proton antiport reversible, periplasmatic
   H+ [periplasm] + L-lysine [cytosol] <-> H+ [cytosol] + L-lysine [periplasm]

161. maltotriose diffusion extracellular to periplasm
   maltotriose [extracellular space] <-> maltotriose [periplasm]

162. Maltotriose transport via ABC system, periplasmatic, EC 3.6.3
   ATP [cytosol] + H2O [cytosol] + maltotriose [periplasm] -> ADP [cytosol] + H+ [cytosol] + maltotriose [cytosol] + phosphate [cytosol]

163. Maltose diffusion extracellular to periplasm
   Maltose [extracellular space] <-> Maltose [periplasm]

164. maltose transport via ABC system, periplasmatic, EC 3.6.3.19
   ATP [cytosol] + H2O [cytosol] + Maltose [periplasm] -> ADP [cytosol] + H+ [cytosol] + Maltose [cytosol] + phosphate [cytosol]

165. mannotriose (beta-1,4) diffusion extracellular to periplasm
   mannotriose (beta-1,4) [extracellular space] <-> mannotriose (beta-1,4) [periplasm]

166. mannotriose transport via ABC transporter, periplasmatic
   ATP [cytosol] + H2O [cytosol] + mannotriose (beta-1,4) [periplasm] -> ADP [cytosol] + H+ [cytosol] + mannotriose (beta-1,4) [cytosol] + phosphate [cytosol]

167. D-Mannose diffusion extracellular to periplasm
   D-Mannose [extracellular space] <-> D-Mannose [periplasm]

168. mannose transport via ABC transporter, periplasmatic
   ATP [cytosol] + H2O [cytosol] + D-Mannose [periplasm] -> ADP [cytosol] + H+ [cytosol] + D-Mannose [cytosol] + phosphate [cytosol]

169. Melibiose diffusion extracellular to periplasm
   Melibiose [extracellular space] <-> Melibiose [periplasm]

170. melibiose transport via ABC system (import), periplasmatic
   ATP [cytosol] + H2O [cytosol] + Melibiose [periplasm] -> ADP [cytosol] + H+ [cytosol] + Melibiose [cytosol] + phosphate [cytosol]

171. L-methionine diffusion extracellular to periplasm
   L-methionine [extracellular space] <-> L-methionine [periplasm]

172. magnesium diffusion extracellular to periplasm
   magnesium [extracellular space] <-> magnesium [periplasm]

173. magnesium transport via ABC system, periplasmatic
   ATP [cytosol] + H2O [cytosol] + magnesium [periplasm] -> ADP [cytosol] + H+ [cytosol] + magnesium [cytosol] + phosphate [cytosol]

174. magnesium transport in/out via permease (no H+), periplasmatic
   magnesium [cytosol] <-> magnesium [periplasm]

175. Menaquinone Secretion/ Uptake (Menaquinone 8), periplasmatic
   Menaquinone 8 [cytosol] <-> Menaquinone 8 [periplasm]

176. Menaquinone 8 diffusion extracellular to periplasm
   Menaquinone 8 [extracellular space] <-> Menaquinone 8 [periplasm]

177. Mn2+ diffusion extracellular to periplasm
   Mn2+ [extracellular space] <-> Mn2+ [periplasm]

178. manganese transport in via proton symport, periplasmatic
   H+ [periplasm] + Mn2+ [periplasm] -> H+ [cytosol] + Mn2+ [cytosol]

179. Menaquinone 7 secretion, periplasmatic
   Menaquinone 7 [cytosol] -> Menaquinone 7 [periplasm]

180. Menaquinone 7 diffusion extracellular to periplasm
   Menaquinone 7 [extracellular space] <-> Menaquinone 7 [periplasm]

181. Sodium diffusion extracellular to periplasm
   Sodium [extracellular space] <-> Sodium [periplasm]

182. Sodium Proton Antiporter (H:Na Is 1:1), periplasmatic
   H+ [periplasm] + Sodium [cytosol] <-> H+ [cytosol] + Sodium [periplasm]

183. Transport of Ammonium ion, periplasmatic
   Ammonium [periplasm] <-> Ammonium [cytosol]

184. Ammonium diffusion extracellular to periplasm
   Ammonium [extracellular space] <-> Ammonium [periplasm]

185. O2 transport in via diffusion, periplasmatic
   O2 [periplasm] -> O2 [cytosol]

186. O2 diffusion extracellular to periplasm
   O2 [extracellular space] <-> O2 [periplasm]

187. phenylacetate diffusion extracellular to periplasm
   phenylacetate [extracellular space] <-> phenylacetate [periplasm]

188. phenylacetate transport in via proton symporter, periplasmatic
   H+ [periplasm] + phenylacetate [periplasm] <-> H+ [cytosol] + phenylacetate [cytosol]

189. Lead diffusion extracellular to periplasm
   Lead [extracellular space] <-> Lead [periplasm]

190. Lead (Pb+2) ABC transporter, periplasmatic
   ATP [cytosol] + H2O [cytosol] + Lead [cytosol] -> ADP [cytosol] + H+ [cytosol] + Lead [periplasm] + phosphate [cytosol]

191. Protoheme diffusion extracellular to periplasm
   Protoheme [extracellular space] <-> Protoheme [periplasm]

192. Heme transport via ABC system, periplasmatic
   ATP [cytosol] + H2O [cytosol] + Protoheme [periplasm] -> ADP [cytosol] + H+ [cytosol] + Protoheme [cytosol] + phosphate [cytosol]

193. L-phenylalanine diffusion extracellular to periplasm
   L-phenylalanine [extracellular space] <-> L-phenylalanine [periplasm]

194. L-phenylalanine reversible transport via proton symport, periplasmatic
   H+ [periplasm] + L-phenylalanine [periplasm] <-> H+ [cytosol] + L-phenylalanine [cytosol]

195. phosphate transport via ABC system, periplasmatic
   ATP [cytosol] + H2O [cytosol] + phosphate [periplasm] -> ADP [cytosol] + H+ [cytosol] + 2 phosphate [cytosol]

196. PIt6b irreversible, periplasmatic
   H+ [periplasm] + phosphate [periplasm] -> H+ [cytosol] + phosphate [cytosol]

197. PIt7ir, periplasmatic
   3 Sodium [periplasm] + phosphate [periplasm] -> 3 Sodium [cytosol] + phosphate [cytosol]

198. hydrogenphosphate diffusion extracellular to periplasm
   phosphate [extracellular space] <-> phosphate [periplasm]

199. Propionate transport via proton symport reversible, periplasmatic
   H+ [cytosol] + Propionate [cytosol] <-> H+ [periplasm] + Propionate [periplasm]

200. propionate diffusion extracellular to periplasm
   Propionate [extracellular space] <-> Propionate [periplasm]

201. Diphosphate export via proton symport, periplasmatic
   H+ [cytosol] + Diphosphate [cytosol] -> H+ [periplasm] + Diphosphate [periplasm]

202. Diphosphate diffusion extracellular to periplasm
   Diphosphate [extracellular space] <-> Diphosphate [periplasm]

203. L-proline diffusion extracellular to periplasm
   L-proline [extracellular space] <-> L-proline [periplasm]

204. proline transporter, periplasmatic
   Sodium [periplasm] + L-proline [periplasm] <-> Sodium [cytosol] + L-proline [cytosol]

205. Putrescine diffusion extracellular to periplasm
   Putrescine [extracellular space] <-> Putrescine [periplasm]

206. Putrescine-ABC transport, periplasmatic, EC 3.6.3.31
   ATP [cytosol] + H2O [cytosol] + Putrescine [periplasm] -> ADP [cytosol] + H+ [cytosol] + phosphate [cytosol] + Putrescine [cytosol]

207. putrescine excretion (cytosol to extracellular), periplasmatic
   Putrescine [cytosol] -> Putrescine [periplasm]

208. pyruvate diffusion extracellular to periplasm
   Pyruvate [extracellular space] <-> Pyruvate [periplasm]

209. Transport of Pyruvate Reversible via Proton Symport, periplasmatic
   H+ [periplasm] + Pyruvate [periplasm] <-> H+ [cytosol] + Pyruvate [cytosol]

210. Raffinose diffusion extracellular to periplasm
   Raffinose [extracellular space] <-> Raffinose [periplasm]

211. raffinose transport via ABC system (import), periplasmatic
   ATP [cytosol] + H2O [cytosol] + Raffinose [periplasm] -> ADP [cytosol] + H+ [cytosol] + phosphate [cytosol] + Raffinose [cytosol]

212. L-serine diffusion extracellular to periplasm
   L-serine [extracellular space] <-> L-serine [periplasm]

213. L-serine reversible transport via proton symport, periplasmatic
   H+ [periplasm] + L-serine [periplasm] <-> H+ [cytosol] + L-serine [cytosol]

214. sulfate diffusion extracellular to periplasm
   sulfate [extracellular space] <-> sulfate [periplasm]

215. sulfate transport in via proton symport, periplasmatic
   H+ [periplasm] + sulfate [periplasm] <-> H+ [cytosol] + sulfate [cytosol]

216. Spermidine diffusion extracellular to periplasm
   Spermidine [extracellular space] <-> Spermidine [periplasm]

217. spermidine transport via ABC system, periplasmatic, EC 3.6.3.31
   ATP [cytosol] + H2O [cytosol] + Spermidine [periplasm] -> ADP [cytosol] + H+ [cytosol] + phosphate [cytosol] + Spermidine [cytosol]

218. starch, structure 1 (1,6-{7[1,4-Glc], 4[1,4-Glc]}) diffusion extracellular to periplasm
   starch, structure 1 (1,6-{7[1,4-Glc], 4[1,4-Glc]}) [extracellular space] <-> starch, structure 1 (1,6-{7[1,4-Glc], 4[1,4-Glc]}) [periplasm]

219. starch, structure 2 (1,6-{2[1,4-Glc], [1,4-Glc]}) diffusion extracellular to periplasm
   starch, structure 2 (1,6-{2[1,4-Glc], [1,4-Glc]}) [extracellular space] <-> starch, structure 2 (1,6-{2[1,4-Glc], [1,4-Glc]}) [periplasm]

220. Stachyose diffusion extracellular to periplasm
   Stachyose [extracellular space] <-> Stachyose [periplasm]

221. stachyose transport via ABC system (import), periplasmatic
   ATP [cytosol] + H2O [cytosol] + Stachyose [periplasm] -> ADP [cytosol] + H+ [cytosol] + phosphate [cytosol] + Stachyose [cytosol]

222. Succinate diffusion extracellular to periplasm
   Succinate [extracellular space] <-> Succinate [periplasm]

223. succinate transport via proton symport, periplasmatic
   H+ [periplasm] + Succinate [periplasm] <-> H+ [cytosol] + Succinate [cytosol]

224. Sucrose diffusion extracellular to periplasm
   Sucrose [extracellular space] <-> Sucrose [periplasm]

225. sucrose transport in via proton symport, periplasmatic
   H+ [periplasm] + Sucrose [periplasm] -> H+ [cytosol] + Sucrose [cytosol]

226. Thymidine diffusion extracellular to periplasm
   Thymidine [extracellular space] <-> Thymidine [periplasm]

227. Thymidine Transport in via Proton Symport Reversible, periplasmatic
   H+ [periplasm] + Thymidine [periplasm] <-> H+ [cytosol] + Thymidine [cytosol]

228. L-tryptophan diffusion extracellular to periplasm
   L-tryptophan [extracellular space] <-> L-tryptophan [periplasm]

229. L-tryptophan reversible transport via proton symport, periplasmatic
   H+ [periplasm] + L-tryptophan [periplasm] <-> H+ [cytosol] + L-tryptophan [cytosol]

230. thiosulfate(2-) diffusion extracellular to periplasm
   thiosulfate(2-) [extracellular space] <-> thiosulfate(2-) [periplasm]

231. thiosulfate transport via ABC system, periplasmatic, EC 3.6.3.25
   ATP [cytosol] + H2O [cytosol] + thiosulfate(2-) [periplasm] -> ADP [cytosol] + H+ [cytosol] + phosphate [cytosol] + thiosulfate(2-) [cytosol]

232. tetradecanoate (n-C14:0) diffusion extracellular to periplasm
   tetradecanoate (n-C14:0) [extracellular space] <-> tetradecanoate (n-C14:0) [periplasm]

233. Tetradecanoate transport via proton symport, periplasmatic
   H+ [periplasm] + tetradecanoate (n-C14:0) [periplasm] -> H+ [cytosol] + tetradecanoate (n-C14:0) [cytosol]

234. Tyr-194 of apo-glycogenin protein (primer for glycogen synthesis) diffusion extracellular to periplasm
   Tyr-194 of apo-glycogenin protein (primer for glycogen synthesis) [extracellular space] <-> Tyr-194 of apo-glycogenin protein (primer for glycogen synthesis) [periplasm]

235. uracil diffusion extracellular to periplasm
   uracil [extracellular space] <-> uracil [periplasm]

236. uracil transport in via proton symport, periplasmatic
   H+ [periplasm] + uracil [periplasm] -> H+ [cytosol] + uracil [cytosol]

237. Urea diffusion extracellular to periplasm
   Urea [extracellular space] <-> Urea [periplasm]

238. Urea Transport via Facilitate Diffusion, periplasmatic
   Urea [periplasm] <-> Urea [cytosol]

239. Uridine diffusion extracellular to periplasm
   Uridine [extracellular space] <-> Uridine [periplasm]

240. Uridine Transport in via Proton Symport Reversible, periplasmatic
   H+ [periplasm] + Uridine [periplasm] <-> H+ [cytosol] + Uridine [cytosol]

241. L-valine diffusion extracellular to periplasm
   L-valine [extracellular space] <-> L-valine [periplasm]

242. L-valine reversible transport via proton symport, periplasmatic
   H+ [periplasm] + L-valine [periplasm] <-> H+ [cytosol] + L-valine [cytosol]

243. Xanthine diffusion extracellular to periplasm
   Xanthine [extracellular space] <-> Xanthine [periplasm]

244. xanthine transport in via proton symport, periplasmatic
   H+ [periplasm] + Xanthine [periplasm] -> H+ [cytosol] + Xanthine [cytosol]

245. Xylooligosaccharide, xylotetraose diffusion extracellular to periplasm
   Xylooligosaccharide, xylotetraose [extracellular space] <-> Xylooligosaccharide, xylotetraose [periplasm]

246. Xylotetraose transport via ABC system, periplasmatic
   ATP [cytosol] + H2O [cytosol] + Xylooligosaccharide, xylotetraose [periplasm] -> ADP [cytosol] + H+ [cytosol] + phosphate [cytosol] + Xylooligosaccharide, xylotetraose [cytosol]

247. aldehydo-D-xylose diffusion extracellular to periplasm
   aldehydo-D-xylose [extracellular space] <-> aldehydo-D-xylose [periplasm]

248. D-xylose transport via ABC system, periplasmatic
   ATP [cytosol] + H2O [cytosol] + aldehydo-D-xylose [periplasm] -> ADP [cytosol] + H+ [cytosol] + phosphate [cytosol] + aldehydo-D-xylose [cytosol]

249. D-Xylose Reversible Transport, periplasmatic
   aldehydo-D-xylose [periplasm] <-> aldehydo-D-xylose [cytosol]